Fatty acid biosynthesis - Paraclostridium sordellii
KEGG pathway psor00061
Organism: Paraclostridium sordellii (Prokaryotes > Bacteria > Clostridia > Paraclostridium)
Derived from the reference map by orthology, which does not show that the pathway is active here.
Only part of this genome's gene assignments is listed here.
Class: Metabolism > Lipid metabolism

Fatty acid biosynthesis, elongation (module M00083, complete in this genome):
(1) Acetyl-[acyl-carrier protein] + Malonyl-[acyl-carrier protein] => Acetoacetyl-[acp]. Acetyl-[acyl-carrier protein] + Malonyl-[acyl-carrier protein] <=> Acetoacetyl-[acp] + CO2 + Acyl-carrier protein (R04355, EC 2.3.1.179). Catalysed by 3-oxoacyl-[acyl-carrier-protein] synthase II: RSJ16_14605.
(2) Acetoacetyl-[acp] <=> (3R)-3-Hydroxybutanoyl-[acyl-carrier protein]. (3R)-3-Hydroxybutanoyl-[acyl-carrier protein] + NADP+ <=> Acetoacetyl-[acp] + NADPH + H+ (R04533, EC 1.1.1.100). Catalysed by 3-oxoacyl-[acyl-carrier protein] reductase: RSJ16_10600, RSJ16_11245, RSJ16_11610, RSJ16_14615.
(3) (3R)-3-Hydroxybutanoyl-[acyl-carrier protein] <=> But-2-enoyl-[acyl-carrier protein]. (3R)-3-Hydroxybutanoyl-[acyl-carrier protein] <=> But-2-enoyl-[acyl-carrier protein] + H2O (R04428, EC 4.2.1.59). Catalysed by 3-hydroxyacyl-[acyl-carrier-protein] dehydratase: RSJ16_16850.
(4) But-2-enoyl-[acyl-carrier protein] <=> Butyryl-[acp]. Butyryl-[acp] + NAD+ <=> But-2-enoyl-[acyl-carrier protein] + NADH + H+ (R04429, EC 1.3.1.9). Catalysed by enoyl-[acyl-carrier protein] reductase II: RSJ16_14625.
(5) Butyryl-[acp] + Malonyl-[acyl-carrier protein] => 3-Oxohexanoyl-[acp]. Butyryl-[acp] + Malonyl-[acyl-carrier protein] <=> 3-Oxohexanoyl-[acp] + CO2 + Acyl-carrier protein (R04952, EC 2.3.1.179). Catalysed by 3-oxoacyl-[acyl-carrier-protein] synthase II: RSJ16_14605.
(6) 3-Oxohexanoyl-[acp] <=> (3R)-3-Hydroxyhexanoyl-[acyl-carrier protein]. (3R)-3-Hydroxyhexanoyl-[acyl-carrier protein] + NADP+ <=> 3-Oxohexanoyl-[acp] + NADPH + H+ (R04953, EC 1.1.1.100). Catalysed by 3-oxoacyl-[acyl-carrier protein] reductase: RSJ16_10600, RSJ16_11245, RSJ16_11610, RSJ16_14615.
(7) (3R)-3-Hydroxyhexanoyl-[acyl-carrier protein] <=> trans-Hex-2-enoyl-[acp]. (3R)-3-Hydroxyhexanoyl-[acyl-carrier protein] <=> trans-Hex-2-enoyl-[acp] + H2O (R04954, EC 4.2.1.59). Catalysed by 3-hydroxyacyl-[acyl-carrier-protein] dehydratase: RSJ16_16850.
(8) trans-Hex-2-enoyl-[acp] <=> Hexanoyl-[acp]. Hexanoyl-[acp] + NAD+ <=> trans-Hex-2-enoyl-[acp] + NADH + H+ (R04955, EC 1.3.1.9). Catalysed by enoyl-[acyl-carrier protein] reductase II: RSJ16_14625.
(9) Hexanoyl-[acp] + Malonyl-[acyl-carrier protein] => 3-Oxooctanoyl-[acp]. Hexanoyl-[acp] + Malonyl-[acyl-carrier protein] <=> 3-Oxooctanoyl-[acp] + CO2 + Acyl-carrier protein (R04957, EC 2.3.1.179). Catalysed by 3-oxoacyl-[acyl-carrier-protein] synthase II: RSJ16_14605.
(10) 3-Oxooctanoyl-[acp] <=> (3R)-3-Hydroxyoctanoyl-[acyl-carrier protein]. (3R)-3-Hydroxyoctanoyl-[acyl-carrier protein] + NADP+ <=> 3-Oxooctanoyl-[acp] + NADPH + H+ (R04536, EC 1.1.1.100). Catalysed by 3-oxoacyl-[acyl-carrier protein] reductase: RSJ16_10600, RSJ16_11245, RSJ16_11610, RSJ16_14615.
(11) (3R)-3-Hydroxyoctanoyl-[acyl-carrier protein] <=> trans-Oct-2-enoyl-[acp]. (3R)-3-Hydroxyoctanoyl-[acyl-carrier protein] <=> trans-Oct-2-enoyl-[acp] + H2O (R04537, EC 4.2.1.59). Catalysed by 3-hydroxyacyl-[acyl-carrier-protein] dehydratase: RSJ16_16850.
(12) trans-Oct-2-enoyl-[acp] <=> Octanoyl-[acp]. Octanoyl-[acp] + NAD+ <=> trans-Oct-2-enoyl-[acp] + NADH + H+ (R04958, EC 1.3.1.9). Catalysed by enoyl-[acyl-carrier protein] reductase II: RSJ16_14625.
(13) Octanoyl-[acp] + Malonyl-[acyl-carrier protein] => 3-Oxodecanoyl-[acp]. Octanoyl-[acp] + Malonyl-[acyl-carrier protein] <=> 3-Oxodecanoyl-[acp] + CO2 + Acyl-carrier protein (R04960, EC 2.3.1.179). Catalysed by 3-oxoacyl-[acyl-carrier-protein] synthase II: RSJ16_14605.
(14) 3-Oxodecanoyl-[acp] <=> (3R)-3-Hydroxydecanoyl-[acyl-carrier protein]. (3R)-3-Hydroxydecanoyl-[acyl-carrier protein] + NADP+ <=> 3-Oxodecanoyl-[acp] + NADPH (R04534, EC 1.1.1.100). Catalysed by 3-oxoacyl-[acyl-carrier protein] reductase: RSJ16_10600, RSJ16_11245, RSJ16_11610, RSJ16_14615.
(15) (3R)-3-Hydroxydecanoyl-[acyl-carrier protein] <=> trans-Dec-2-enoyl-[acp]. (3R)-3-Hydroxydecanoyl-[acyl-carrier protein] <=> trans-Dec-2-enoyl-[acp] + H2O (R04535, EC 4.2.1.59). Catalysed by 3-hydroxyacyl-[acyl-carrier-protein] dehydratase: RSJ16_16850.
(16) trans-Dec-2-enoyl-[acp] <=> Decanoyl-[acp]. Decanoyl-[acp] + NAD+ <=> trans-Dec-2-enoyl-[acp] + NADH + H+ (R04961, EC 1.3.1.9). Catalysed by enoyl-[acyl-carrier protein] reductase II: RSJ16_14625.
(17) Decanoyl-[acp] + Malonyl-[acyl-carrier protein] => 3-Oxododecanoyl-[acp]. Decanoyl-[acp] + Malonyl-[acyl-carrier protein] <=> 3-Oxododecanoyl-[acp] + CO2 + Acyl-carrier protein (R04963, EC 2.3.1.179). Catalysed by 3-oxoacyl-[acyl-carrier-protein] synthase II: RSJ16_14605.
(18) 3-Oxododecanoyl-[acp] <=> (3R)-3-Hydroxydodecanoyl-[acyl-carrier protein]. (3R)-3-Hydroxydodecanoyl-[acyl-carrier protein] + NADP+ <=> 3-Oxododecanoyl-[acp] + NADPH + H+ (R04964, EC 1.1.1.100). Catalysed by 3-oxoacyl-[acyl-carrier protein] reductase: RSJ16_10600, RSJ16_11245, RSJ16_11610, RSJ16_14615.
(19) (3R)-3-Hydroxydodecanoyl-[acyl-carrier protein] <=> trans-Dodec-2-enoyl-[acp]. (3R)-3-Hydroxydodecanoyl-[acyl-carrier protein] <=> trans-Dodec-2-enoyl-[acp] + H2O (R04965, EC 4.2.1.59). Catalysed by 3-hydroxyacyl-[acyl-carrier-protein] dehydratase: RSJ16_16850.
(20) trans-Dodec-2-enoyl-[acp] <=> Dodecanoyl-[acyl-carrier protein]. Dodecanoyl-[acyl-carrier protein] + NAD+ <=> trans-Dodec-2-enoyl-[acp] + NADH + H+ (R04724, EC 1.3.1.9). Catalysed by enoyl-[acyl-carrier protein] reductase II: RSJ16_14625.
(21) Dodecanoyl-[acyl-carrier protein] + Malonyl-[acyl-carrier protein] => 3-Oxotetradecanoyl-[acp]. Dodecanoyl-[acyl-carrier protein] + Malonyl-[acyl-carrier protein] <=> 3-Oxotetradecanoyl-[acp] + CO2 + Acyl-carrier protein (R04726, EC 2.3.1.179). Catalysed by 3-oxoacyl-[acyl-carrier-protein] synthase II: RSJ16_14605.
(22) 3-Oxotetradecanoyl-[acp] <=> (3R)-3-Hydroxytetradecanoyl-[acyl-carrier protein]. (3R)-3-Hydroxytetradecanoyl-[acyl-carrier protein] + NADP+ <=> 3-Oxotetradecanoyl-[acp] + NADPH + H+ (R04566, EC 1.1.1.100). Catalysed by 3-oxoacyl-[acyl-carrier protein] reductase: RSJ16_10600, RSJ16_11245, RSJ16_11610, RSJ16_14615.
(23) (3R)-3-Hydroxytetradecanoyl-[acyl-carrier protein] <=> trans-Tetradec-2-enoyl-[acp]. (3R)-3-Hydroxytetradecanoyl-[acyl-carrier protein] <=> trans-Tetradec-2-enoyl-[acp] + H2O (R04568, EC 4.2.1.59). Catalysed by 3-hydroxyacyl-[acyl-carrier-protein] dehydratase: RSJ16_16850.
(24) trans-Tetradec-2-enoyl-[acp] <=> Tetradecanoyl-[acp]. Tetradecanoyl-[acp] + NAD+ <=> trans-Tetradec-2-enoyl-[acp] + NADH + H+ (R04966, EC 1.3.1.9). Catalysed by enoyl-[acyl-carrier protein] reductase II: RSJ16_14625.
(25) Tetradecanoyl-[acp] + Malonyl-[acyl-carrier protein] => 3-Oxohexadecanoyl-[acp]. Tetradecanoyl-[acp] + Malonyl-[acyl-carrier protein] <=> 3-Oxohexadecanoyl-[acp] + CO2 + Acyl-carrier protein (R04968, EC 2.3.1.179). Catalysed by 3-oxoacyl-[acyl-carrier-protein] synthase II: RSJ16_14605.
(26) 3-Oxohexadecanoyl-[acp] <=> (3R)-3-Hydroxypalmitoyl-[acyl-carrier protein]. (3R)-3-Hydroxypalmitoyl-[acyl-carrier protein] + NADP+ <=> 3-Oxohexadecanoyl-[acp] + NADPH + H+ (R04543, EC 1.1.1.100). Catalysed by 3-oxoacyl-[acyl-carrier protein] reductase: RSJ16_10600, RSJ16_11245, RSJ16_11610, RSJ16_14615.
(27) (3R)-3-Hydroxypalmitoyl-[acyl-carrier protein] <=> trans-Hexadec-2-enoyl-[acp]. (3R)-3-Hydroxypalmitoyl-[acyl-carrier protein] <=> trans-Hexadec-2-enoyl-[acp] + H2O (R04544, EC 4.2.1.59). Catalysed by 3-hydroxyacyl-[acyl-carrier-protein] dehydratase: RSJ16_16850.
(28) trans-Hexadec-2-enoyl-[acp] <=> Hexadecanoyl-[acp]. Hexadecanoyl-[acp] + NAD+ <=> trans-Hexadec-2-enoyl-[acp] + NADH + H+ (R04969, EC 1.3.1.9). Catalysed by enoyl-[acyl-carrier protein] reductase II: RSJ16_14625.

Fatty acid biosynthesis, initiation (module M00082, partly present):
(1) Acetyl-CoA <=> Malonyl-CoA. ATP + Acetyl-CoA + HCO3- <=> ADP + Orthophosphate + Malonyl-CoA (R00742, EC 6.4.1.2). Catalysed by acetyl-CoA carboxylase, biotin carboxylase subunit: RSJ16_09555; acetyl-CoA carboxylase carboxyl transferase subunit alpha: RSJ16_09545; acetyl-CoA carboxylase carboxyl transferase subunit beta: RSJ16_09550.
(2) Malonyl-CoA => Malonyl-[acyl-carrier protein]. Malonyl-CoA + Acyl-carrier protein <=> CoA + Malonyl-[acyl-carrier protein] (R01626, EC 2.3.1.39). Catalysed by [acyl-carrier-protein] S-malonyltransferase: RSJ16_14620.
(3) From the substrate of step 1: Acetyl-CoA => Acetyl-[acyl-carrier protein]. Reaction R01624.
(4) Acetyl-[acyl-carrier protein] + Malonyl-[acyl-carrier protein] => Acetoacetyl-[acp]. Reaction R04355 (RSJ16_14605), as in step 1 of module M00083.
* Alternative to steps 3-4: Acetyl-CoA + Malonyl-[acyl-carrier protein] => Acetoacetyl-[acp]. Acetyl-CoA + Malonyl-[acyl-carrier protein] <=> Acetoacetyl-[acp] + CoA + CO2 (R10707, EC 2.3.1.180). Catalysed by 3-oxoacyl-[acyl-carrier-protein] synthase III: RSJ16_14630.

Further reactions:
* Acyl-[acyl-carrier protein] + Malonyl-[acyl-carrier protein] => 3-Oxoacyl-[acyl-carrier protein]. Acyl-[acyl-carrier protein] + Malonyl-[acyl-carrier protein] <=> 3-Oxoacyl-[acyl-carrier protein] + CO2 + Acyl-carrier protein (R02768, EC 2.3.1.179). Catalysed by 3-oxoacyl-[acyl-carrier-protein] synthase II: RSJ16_14605.
* 3-Oxoacyl-[acyl-carrier protein] <=> (3R)-3-Hydroxyacyl-[acyl-carrier protein]. (3R)-3-Hydroxyacyl-[acyl-carrier protein] + NADP+ <=> 3-Oxoacyl-[acyl-carrier protein] + NADPH + H+ (R02767, EC 1.1.1.100). Catalysed by 3-oxoacyl-[acyl-carrier protein] reductase: RSJ16_10600, RSJ16_11245, RSJ16_11610, RSJ16_14615.
* (3R)-3-Hydroxyacyl-[acyl-carrier protein] <=> trans-2,3-Dehydroacyl-[acyl-carrier protein]. (3R)-3-Hydroxyacyl-[acyl-carrier protein] <=> trans-2,3-Dehydroacyl-[acyl-carrier protein] + H2O (R10208, EC 4.2.1.59). Catalysed by 3-hydroxyacyl-[acyl-carrier-protein] dehydratase: RSJ16_16850.
* trans-2,3-Dehydroacyl-[acyl-carrier protein] <=> Acyl-[acyl-carrier protein]. Acyl-[acyl-carrier protein] + NAD+ <=> trans-2,3-Dehydroacyl-[acyl-carrier protein] + NADH + H+ (R01403, EC 1.3.1.9). Catalysed by enoyl-[acyl-carrier protein] reductase II: RSJ16_14625.
* Hexadecanoyl-[acp] + Malonyl-[acyl-carrier protein] => 3-Oxostearoyl-[acp]. Hexadecanoyl-[acp] + Malonyl-[acyl-carrier protein] <=> 3-Oxostearoyl-[acp] + Acyl-carrier protein + CO2 (R07762, EC 2.3.1.179). Catalysed by 3-oxoacyl-[acyl-carrier-protein] synthase II: RSJ16_14605.
* 3-Oxostearoyl-[acp] <=> (3R)-3-Hydroxyoctadecanoyl-[acyl-carrier protein]. 3-Oxostearoyl-[acp] + NADPH + H+ <=> (3R)-3-Hydroxyoctadecanoyl-[acyl-carrier protein] + NADP+ (R07763, EC 1.1.1.100). Catalysed by 3-oxoacyl-[acyl-carrier protein] reductase: RSJ16_10600, RSJ16_11245, RSJ16_11610, RSJ16_14615.
* (3R)-3-Hydroxyoctadecanoyl-[acyl-carrier protein] <=> (2E)-Octadecenoyl-[acp]. (3R)-3-Hydroxyoctadecanoyl-[acyl-carrier protein] <=> (2E)-Octadecenoyl-[acp] + H2O (R07764, EC 2.3.1.-, 4.2.1.-). Catalysed by 3-hydroxyacyl-[acyl-carrier-protein] dehydratase: RSJ16_16850.
* (2E)-Octadecenoyl-[acp] <=> Octadecanoyl-[acyl-carrier protein]. (2E)-Octadecenoyl-[acp] + NADH + H+ <=> Octadecanoyl-[acyl-carrier protein] + NAD+ (R07765, EC 1.3.1.9). Catalysed by enoyl-[acyl-carrier protein] reductase II: RSJ16_14625.

Modules complete in this genome:
* Fatty acid biosynthesis, elongation (M00083)
